One subsystem of Gut microbiome atlas model msp_0356, a genome-scale metabolic model of unclassified Clostridiales 5 (metagenomic species pangenome msp_0356): 168 reactions.
The model file names no subsystems; reactions are grouped by the subsystem or pathway that their identifiers have in BiGG, VMH, KEGG or MetaCyc, so a group may be only a fragment of its pathway.

1. t_Cl
   Cl- [boundary] <=> Cl- [cytosol]

2. t_Sulfate
   Sulfate [boundary] <=> Sulfate [cytosol]

3. t_Cu2+
   Cu2+ [boundary] <=> Cu2+ [cytosol]

4. t_Mg
   Mg [boundary] <=> Mg [cytosol]

5. t_Ca2+
   Ca2+ [boundary] <=> Ca2+ [cytosol]

6. t_NH3
   NH3 [boundary] <=> NH3 [cytosol]

7. t_H2O
   H2O [boundary] <=> H2O [cytosol]

8. t_Biomass
   Biomass [boundary] <=> Biomass [cytosol]

9. t_Butyrate
   Butyrate [boundary] <=> Butyrate [cytosol]

10. t_D-Lactate
   D-Lactate [boundary] <=> D-Lactate [cytosol]

11. t_Ethanol
   Ethanol [boundary] <=> Ethanol [cytosol]

12. t_Formate
   Formate [boundary] <=> Formate [cytosol]

13. t_H2
   H2 [boundary] <=> H2 [cytosol]

14. t_L-Lactate
   L-Lactate [boundary] <=> L-Lactate [cytosol]

15. t_Nitrite
   Nitrite [boundary] <=> Nitrite [cytosol]

16. t_Phosphate
   Phosphate [boundary] <=> Phosphate [cytosol]

17. t_Propionate
   Propionate [boundary] <=> Propionate [cytosol]

18. t_O2
   O2 [boundary] <=> O2 [cytosol]

19. t_D-Glucose
   D-Glucose [boundary] <=> D-Glucose [cytosol]

20. t_CO2
   CO2 [boundary] <=> CO2 [cytosol]

21. t_Acetate
   Acetate [boundary] <=> Acetate [cytosol]

22. t_Succinate
   Succinate [boundary] <=> Succinate [cytosol]

23. t_(S,S)-2,3-Butanediol
   (S,S)-2,3-Butanediol [boundary] <=> (S,S)-2,3-Butanediol [cytosol]

24. t_H2S
   H2S [boundary] <=> H2S [cytosol]

25. t_Fe2
   Fe2+ [boundary] <=> Fe2+ [cytosol]

26. t_fe3
   fe3 [boundary] <=> fe3 [cytosol]

27. t_Acetaldehyde
   Acetaldehyde [boundary] <=> Acetaldehyde [cytosol]

28. t_Adenosine
   Adenosine [boundary] <=> Adenosine [cytosol]

29. t_Allantoin
   Allantoin [boundary] <=> Allantoin [cytosol]

30. t_AMP
   AMP [boundary] <=> AMP [cytosol]

31. t_Amylotriose
   Amylotriose [boundary] <=> Amylotriose [cytosol]

32. t_BIOT
   BIOT [boundary] <=> BIOT [cytosol]

33. t_Choline
   Choline [boundary] <=> Choline [cytosol]

34. t_Cytidine
   Cytidine [boundary] <=> Cytidine [cytosol]

35. t_Cytosine
   Cytosine [boundary] <=> Cytosine [cytosol]

36. t_DAlanine
   D-Alanine [boundary] <=> D-Alanine [cytosol]

37. t_Deoxyadenosine
   Deoxyadenosine [boundary] <=> Deoxyadenosine [cytosol]

38. t_Deoxycytidine
   Deoxycytidine [boundary] <=> Deoxycytidine [cytosol]

39. t_Deoxyguanosine
   Deoxyguanosine [boundary] <=> Deoxyguanosine [cytosol]

40. t_Deoxyinosine
   Deoxyinosine [boundary] <=> Deoxyinosine [cytosol]

41. t_Deoxyuridine
   Deoxyuridine [boundary] <=> Deoxyuridine [cytosol]

42. t_DRibose
   D-Ribose [boundary] <=> D-Ribose [cytosol]

43. t_DSerine
   D-Serine [boundary] <=> D-Serine [cytosol]

44. t_GLUM
   GLUM [boundary] <=> GLUM [cytosol]

45. t_Glycerol
   Glycerol [boundary] <=> Glycerol [cytosol]

46. t_GSH
   GSH [boundary] <=> GSH [cytosol]

47. t_Guanine
   Guanine [boundary] <=> Guanine [cytosol]

48. t_H2S2O3
   H2S2O3 [boundary] <=> H2S2O3 [cytosol]

49. t_Heme
   Heme [boundary] <=> Heme [cytosol]

50. t_Homocysteine
   Homocysteine [boundary] <=> Homocysteine [cytosol]

51. t_HYXN
   HYXN [boundary] <=> HYXN [cytosol]

52. t_Inosine
   Inosine [boundary] <=> Inosine [cytosol]

53. t_LACT
   LACT [boundary] <=> LACT [cytosol]

54. t_LAlanine
   L-Alanine [boundary] <=> L-Alanine [cytosol]

55. t_LArabinose
   L-Arabinose [boundary] <=> L-Arabinose [cytosol]

56. t_LArginine
   L-Arginine [boundary] <=> L-Arginine [cytosol]

57. t_LAsparagine
   L-Asparagine [boundary] <=> L-Asparagine [cytosol]

58. t_LAspartate
   L-Aspartate [boundary] <=> L-Aspartate [cytosol]

59. t_LCysteine
   L-Cysteine [boundary] <=> L-Cysteine [cytosol]

60. t_LGlutamate
   L-Glutamate [boundary] <=> L-Glutamate [cytosol]

61. t_LGlutamine
   L-Glutamine [boundary] <=> L-Glutamine [cytosol]

62. t_LHistidine
   L-Histidine [boundary] <=> L-Histidine [cytosol]

63. t_LInositol
   L-Inositol [boundary] <=> L-Inositol [cytosol]

64. t_LIsoleucine
   L-Isoleucine [boundary] <=> L-Isoleucine [cytosol]

65. t_LLeucine
   L-Leucine [boundary] <=> L-Leucine [cytosol]

66. t_LLysine
   L-Lysine [boundary] <=> L-Lysine [cytosol]

67. t_LMethionine
   L-Methionine [boundary] <=> L-Methionine [cytosol]

68. t_LPhenylalanine
   L-Phenylalanine [boundary] <=> L-Phenylalanine [cytosol]

69. t_LThreonine
   L-Threonine [boundary] <=> L-Threonine [cytosol]

70. t_LTryptophan
   L-Tryptophan [boundary] <=> L-Tryptophan [cytosol]

71. t_LTyrosine
   L-Tyrosine [boundary] <=> L-Tyrosine [cytosol]

72. t_LValine
   L-Valine [boundary] <=> L-Valine [cytosol]

73. t_Maltose
   Maltose [boundary] <=> Maltose [cytosol]

74. t_Niacin
   Niacin [boundary] <=> Niacin [cytosol]

75. t_Ornithine
   Ornithine [boundary] <=> Ornithine [cytosol]

76. t_PPi
   PPi [boundary] <=> PPi [cytosol]

77. t_Pyridoxol
   Pyridoxol [boundary] <=> Pyridoxol [cytosol]

78. t_XAN
   XAN [boundary] <=> XAN [cytosol]

79. t_1,3Propanediol
   1,3-Propanediol [boundary] <=> 1,3-Propanediol [cytosol]

80. t_5Deoxyadenosine
   5'-Deoxyadenosine [boundary] <=> 5'-Deoxyadenosine [cytosol]

81. t_Acetoacetate
   Acetoacetate [boundary] <=> Acetoacetate [cytosol]

82. t_BET
   BET [boundary] <=> BET [cytosol]

83. t_Calomide
   Calomide [boundary] <=> Calomide [cytosol]

84. t_Carnosine
   Carnosine [boundary] <=> Carnosine [cytosol]

85. t_Cbl
   Cbl [boundary] <=> Cbl [cytosol]

86. t_Citrate
   Citrate [boundary] <=> Citrate [cytosol]

87. t_CysGly
   Cys-Gly [boundary] <=> Cys-Gly [cytosol]

88. t_Dulcose
   Dulcose [boundary] <=> Dulcose [cytosol]

89. t_Glycine
   Glycine [boundary] <=> Glycine [cytosol]

90. t_Glycolaldehyde
   Glycolaldehyde [boundary] <=> Glycolaldehyde [cytosol]

91. t_LProline
   L-Proline [boundary] <=> L-Proline [cytosol]

92. t_Maltohexaose
   Maltohexaose [boundary] <=> Maltohexaose [cytosol]

93. t_Methanol
   Methanol [boundary] <=> Methanol [cytosol]

94. t_NAcetylDglucosamine
   N-Acetyl-D-glucosamine [boundary] <=> N-Acetyl-D-glucosamine [cytosol]

95. t_PM
   PM [boundary] <=> PM [cytosol]

96. t_Putrescine
   Putrescine [boundary] <=> Putrescine [cytosol]

97. t_Pyridoxal
   Pyridoxal [boundary] <=> Pyridoxal [cytosol]

98. t_Riboflavin
   Riboflavin [boundary] <=> Riboflavin [cytosol]

99. t_Sorbitol
   Sorbitol [boundary] <=> Sorbitol [cytosol]

100. t_Spermidine
   Spermidine [boundary] <=> Spermidine [cytosol]

101. t_Sucrose
   Sucrose [boundary] <=> Sucrose [cytosol]

102. t_Taurine
   Taurine [boundary] <=> Taurine [cytosol]

103. t_Thiamin
   Thiamin [boundary] <=> Thiamin [cytosol]

104. t_Thyminose
   Thyminose [boundary] <=> Thyminose [cytosol]

105. t_Uracil
   Uracil [boundary] <=> Uracil [cytosol]

106. t_Uridine
   Uridine [boundary] <=> Uridine [cytosol]

107. t_Mn2+
   Mn2+ [boundary] <=> Mn2+ [cytosol]

108. t_Formaldehyde
   Formaldehyde [boundary] <=> Formaldehyde [cytosol]

109. t_Fumarate
   Fumarate [boundary] <=> Fumarate [cytosol]

110. t_Oxidized glutathione
   Oxidized glutathione [boundary] <=> Oxidized glutathione [cytosol]

111. t_Adenine
   Adenine [boundary] <=> Adenine [cytosol]

112. t_Nicotinamide
   Nicotinamide [boundary] <=> Nicotinamide [cytosol]

113. t_4-Hydroxybenzoate
   4-Hydroxybenzoate [boundary] <=> 4-Hydroxybenzoate [cytosol]

114. t_Co2+
   Co2+ [boundary] <=> Co2+ [cytosol]

115. t_D-Arabinose
   D-Arabinose [boundary] <=> D-Arabinose [cytosol]

116. t_D-Glutamate
   D-Glutamate [boundary] <=> D-Glutamate [cytosol]

117. t_Nitrate
   Nitrate [boundary] <=> Nitrate [cytosol]

118. t_Chorismate
   Chorismate [boundary] <=> Chorismate [cytosol]

119. t_Folate
   Folate [boundary] <=> Folate [cytosol]

120. t_N-Acetyl-D-mannosamine
   N-Acetyl-D-mannosamine [boundary] <=> N-Acetyl-D-mannosamine [cytosol]

121. t_Siroheme
   Siroheme [boundary] <=> Siroheme [cytosol]

122. t_Selenate
   Selenate [boundary] <=> Selenate [cytosol]

123. t_Menaquinone 7
   Menaquinone 7 [boundary] <=> Menaquinone 7 [cytosol]

124. NADH dehydrogenase (menaquinone-7 & 4 protons), EC 1.6.5.3
   NADH [cytosol] + 5 H+ [cytosol] + Menaquinone 7 [cytosol] => NAD [cytosol] + mql7 [cytosol] + 4 H+ [extracellularC]

125. NADH dehydrogenase (Menaquinone 7 & 2 protons)
   NADH [cytosol] + 3 H+ [cytosol] + Menaquinone 7 [cytosol] => NAD [cytosol] + mql7 [cytosol] + 2 H+ [extracellularC]

126. t_2-Demethylmenaquinone 8
   2-Demethylmenaquinone 8 [boundary] <=> 2-Demethylmenaquinone 8 [cytosol]

127. NADH dehydrogenase (demethylmenaquinone-8 & 3 protons) (periplasm), EC 1.6.5.3
   NADH [cytosol] + 2-Demethylmenaquinone 8 [cytosol] + H+ [extracellularC] => NAD [cytosol] + 2-Demethylmenaquinol 8 [cytosol]

128. NADH dehydrogenase (demethylmenaquinone-8 & 2.8 protons), EC 1.6.5.3
   NADH [cytosol] + 3.8 H+ [cytosol] + 2-Demethylmenaquinone 8 [cytosol] => NAD [cytosol] + 2-Demethylmenaquinol 8 [cytosol] + 2.8 H+ [extracellularC]

129. t_Menaquinone 8
   Menaquinone 8 [boundary] <=> Menaquinone 8 [cytosol]

130. NADH dehydrogenase (menaquinone-8 & 3 protons) (periplasm), EC 1.6.5.3
   NADH [cytosol] + 4 H+ [cytosol] + Menaquinone 8 [cytosol] => NAD [cytosol] + Menaquinol 8 [cytosol] + 3 H+ [extracellularC]

131. NADH dehydrogenase (menaquinone-8 & 2 protons), EC 1.6.5.3
   NADH [cytosol] + 3 H+ [cytosol] + Menaquinone 8 [cytosol] => NAD [cytosol] + Menaquinol 8 [cytosol] + 2 H+ [extracellularC]

132. t_Ubiquinone-8
   Ubiquinone-8 [boundary] <=> Ubiquinone-8 [cytosol]

133. t_2-Oxobutyrate
   2-Oxobutyrate [boundary] <=> 2-Oxobutyrate [cytosol]

134. t_3MOP
   3MOP [boundary] <=> 3MOP [cytosol]

135. t_ABEE
   ABEE [boundary] <=> ABEE [cytosol]

136. t_Neu5Ac
   Neu5Ac [boundary] <=> Neu5Ac [cytosol]

137. t_Glycerol-3-phosphate
   Glycerol-3-phosphate [boundary] <=> Glycerol-3-phosphate [cytosol]

138. t_H+
   H+ [boundary] <=> H+ [cytosol]

139. t_indol
   indol [boundary] <=> indol [cytosol]

140. t_Nicotinamide ribonucleotide
   Nicotinamide ribonucleotide [boundary] <=> Nicotinamide ribonucleotide [cytosol]

141. t_PAN
   PAN [boundary] <=> PAN [cytosol]

142. t_Pyridoxal phosphate
   Pyridoxal phosphate [boundary] <=> Pyridoxal phosphate [cytosol]

143. t_Zn2+
   Zn2+ [boundary] <=> Zn2+ [cytosol]

144. t_1,2-Diacyl-sn-glycerol dioctadecanoyl
   1,2-Diacyl-sn-glycerol dioctadecanoyl [boundary] <=> 1,2-Diacyl-sn-glycerol dioctadecanoyl [cytosol]

145. t_meso-2,6-Diaminopimelate
   meso-2,6-Diaminopimelate [boundary] <=> meso-2,6-Diaminopimelate [cytosol]

146. t_L-Serine
   L-Serine [boundary] <=> L-Serine [cytosol]

147. t_D-Fructose
   D-Fructose [boundary] <=> D-Fructose [cytosol]

148. t_D-Mannose
   D-Mannose [boundary] <=> D-Mannose [cytosol]

149. t_Oxalate
   Oxalate [boundary] <=> Oxalate [cytosol]

150. t_L-Rhamnose
   L-Rhamnose [boundary] <=> L-Rhamnose [cytosol]

151. t_beta D-Galactose
   beta D-Galactose [boundary] <=> beta D-Galactose [cytosol]

152. t_L-Fucose
   L-Fucose [boundary] <=> L-Fucose [cytosol]

153. t_Arabinan
   Arabinan [boundary] <=> Arabinan [cytosol]

154. t_Starch
   Starch [boundary] <=> Starch [cytosol]

155. t_octanoate
   octanoate [boundary] <=> octanoate [cytosol]

156. t_Melibiose
   Melibiose [boundary] <=> Melibiose [cytosol]

157. t_Amylose
   Amylose [boundary] <=> Amylose [cytosol]

158. t_Raffinose_Melitose
   Melitose [boundary] <=> Melitose [cytosol]

159. t_Isovaleric_acid
   Isovaleric acid [boundary] <=> Isovaleric acid [cytosol]

160. t_H2O2
   H2O2 [boundary] <=> H2O2 [cytosol]

161. t_Nitric_oxide
   NO [boundary] <=> NO [cytosol]

162. NADH dehydrogenase (ubiquinone-8 & 3 protons) (periplasm), EC 1.6.5.3
   NADH [cytosol] + 4 H+ [cytosol] + Ubiquinone-8 [cytosol] => NAD [cytosol] + Ubiquinol-8 [cytosol] + 3 H+ [extracellularC]

163. NADH:ubiquinone oxidoreductase, EC 1.6.5.3, 1.6.99.3
   QH2 [cytosol] => Q [cytosol] + 2 H+ [extracellularC]

164. NADH dehydrogenase (ubiquinone-8 & 4 protons), EC 1.6.5.3
   NADH [cytosol] + 5 H+ [cytosol] + Ubiquinone-8 [cytosol] => NAD [cytosol] + Ubiquinol-8 [cytosol] + 4 H+ [extracellularC]

165. NADH dehydrogenase (methylmenaquinone-7 & 4 protons), EC 1.6.5.3
   NADH [cytosol] + 5 H+ [cytosol] + methylmenaquinone 7 [cytosol] => NAD [cytosol] + methymenaquinol 7 [cytosol] + 4 H+ [extracellularC]

166. NADH dehydrogenase (ubiquinone-8 & 3.5 protons), EC 1.6.5.3
   NADH [cytosol] + 4.5 H+ [cytosol] + Ubiquinone-8 [cytosol] => NAD [cytosol] + Ubiquinol-8 [cytosol] + 3.5 H+ [extracellularC]

167. t_Sulfite
   Sulfite [boundary] <=> Sulfite [cytosol]

168. t_Nitrogen
   N2 [boundary] <=> N2 [cytosol]

Subsystem: Transport